# Escherichia coli AR Bank #0349

Carbohydrate-active enzymes of this genome, by CAZy family (locus or protein name [GenBank protein]).
Taxonomy ID: 562
Lineage: cellular organisms; Bacteria; Pseudomonadati; Pseudomonadota; Gammaproteobacteria; Enterobacterales; Enterobacteriaceae; Escherichia
Glycoside Hydrolases (GH) in 47 proteins; GlycosylTransferases (GT) in 46 proteins; Carbohydrate Esterases (CE) in 5 proteins; Carbohydrate-Binding Modules (CBM) in 8 proteins

GH1 (3): FN958_06055 [QEJ90000.1]; FN958_11835 [QEJ91068.1]; FN958_04895 [QEJ89784.1]
GH2 (3): FN958_03710 (EbgA) [QEJ89566.1]; FN958_12125 (UidA) [QEJ91121.1]; FN958_18235 [QEJ92231.1]
GH3 (2): FN958_15210 (BglX) [QEJ91680.1]; FN958_09925 (NagZ) [QEJ90722.1]
GH4 (3): FN958_00105 [QEJ88904.1]; FN958_21715 (MelA) [QEJ92847.1]; FN958_12745 [QEJ91237.1]
GH8 (1): FN958_01445 (BcsZ) [QEJ89140.1]
GH13 (4): FN958_10975 [QEJ90908.1]; FN958_13730 (AmyA) [QEJ91420.1]; FN958_01200 (MalS) [QEJ89097.1]; FN958_20680 (TreC) [QEJ92671.1]
GH23 (6): FN958_19945 (SltY) [QEJ92539.1]; FN958_10270 (EmtA) [QEJ90788.1]; FN958_22205 [QEJ92940.1]; FN958_04595 (MltC) [QEJ93315.1]; FN958_05530 [QEJ89901.1]; FN958_06710 (MltF) [QEJ90112.1]
GH23+CBM50+CBM50 (1): FN958_18785 (MltD) [QEJ92328.1]
GH25 (1): FN958_15005 [QEJ91639.1]
GH31 (2): FN958_23160 (YihQ) [QEJ93112.1]; FN958_00575 (YicI) [QEJ88981.1]
GH32 (1): FN958_05765 [QEJ89946.1]
GH37 (2): FN958_01505 (TreF) [QEJ89152.1]; FN958_10320 [QEJ90797.1]
GH63 (1): FN958_03690 [QEJ89562.1]
GH65 (1): FN958_11010 [QEJ90915.1]
GH73 (1): FN958_09790 (FlgJ) [QEJ90695.1]
GH77 (1): FN958_02095 (MalQ) [QEJ89259.1]
GH102 (1): FN958_05280 (MltA) [QEJ89853.1]
GH103 (1): FN958_06130 (MltB) [QEJ90015.1]
GH104 (1): FN958_17095 [QEJ92020.1]
GH106 (1): FN958_22530 [QEJ92998.1]
GH127 (1): FN958_01125 [QEJ89082.1]
GH186 (2): FN958_09630 (MdoG) [QEJ93346.1]; FN958_11290 [QEJ90968.1]
GHnc (3): FN958_01205 [QEJ89098.1]; FN958_25475 [QEJ93683.1]; FN958_09875 (YceG) [QEJ90712.1]
GT2 (11): FN958_18155 [QEJ92217.1]; FN958_01435 (BcsA) [QEJ89138.1]; FN958_09530 (PgaC) [QEJ90647.1]; FN958_04360 [QEJ89691.1]; FN958_14630 [QEJ91573.1]; FN958_00885 [QEJ89038.1]; FN958_09635 (MdoH) [QEJ90665.1]; FN958_00920 (WaaH) [QEJ89045.1]; FN958_08195 (ArnC) [QEJ90393.1]; FN958_14755 (WcaE) [QEJ91595.1]; FN958_14775 (WcaA) [QEJ91599.1]
GT2+GT2 (1): FN958_04340 [QEJ89687.1]
GT4 (5): FN958_14700 (WcaL) [QEJ91585.1]; FN958_14730 (WcaI) [QEJ91591.1]; FN958_14665 [QEJ91580.1]; FN958_00855 [QEJ89032.1]; FN958_14655 [QEJ91578.1]
GT5 (1): FN958_02025 (GlgA) [QEJ89247.1]
GT8 (3): FN958_00865 (WaaO) [QEJ89034.1]; FN958_00880 [QEJ89037.1]; FN958_00870 [QEJ89035.1]
GT9 (3): FN958_00900 (RfaF) [QEJ89041.1]; FN958_00895 (RfaC) [QEJ89040.1]; FN958_00850 (RfaQ) [QEJ89031.1]
GT19 (1): FN958_18935 (LpxB) [QEJ92352.1]
GT20 (1): FN958_13565 (OtsA) [QEJ91393.1]
GT26 (1): FN958_23665 (RffM) [QEJ93201.1]
GT28 (1): FN958_19395 (MurG) [QEJ92440.1]
GT30 (1): FN958_00845 [QEJ89030.1]
GT35 (2): FN958_02090 (MalP) [QEJ89258.1]; FN958_02030 [QEJ89248.1]
GT51 (4): FN958_06910 (PbpC) [QEJ90151.1]; FN958_19095 (MrcB) [QEJ92383.1]; FN958_03060 (MtgA) [QEJ89440.1]; FN958_02205 (MrcA) [QEJ89281.1]
GT56 (1): FN958_23675 (RffT) [QEJ93203.1]
GT83 (1): FN958_08180 (ArnT) [QEJ90390.1]
GT107+GT107 (1): FN958_04390 [QEJ89697.1]
GT119 (2): FN958_19400 (FtsW) [QEJ92441.1]; FN958_16580 (MrdB) [QEJ91923.1]
GT120 (1): FN958_23670 (WzyE) [QEJ93202.1]
GT121 (1): FN958_00890 [QEJ89039.1]
GTnc (4): FN958_14765 (WcaC) [QEJ91597.1]; FN958_04355 [QEJ89690.1]; FN958_16905 (NrfB) [QEJ91985.1]; FN958_04365 [QEJ89692.1]
CE4+GH153 (1): FN958_09535 (PgaB) [QEJ90648.1]
CE8 (1): FN958_15825 [QEJ91795.1]
CE9 (2): FN958_03410 (NagA) [QEJ89507.1]; FN958_16380 (NagA) [QEJ91892.1]
CE11 (1): FN958_19365 (LpxC) [QEJ92434.1]
CBM34+GH13 (1): FN958_17975 (MalZ) [QEJ92184.1]
CBM48+GH13 (2): FN958_02010 (GlgB) [QEJ89244.1]; FN958_02015 (GlgX) [QEJ89245.1]
CBM50 (4): FN958_05075 [QEJ89819.1]; FN958_06325 (KbP) [QEJ90048.1]; FN958_13365 (MepM) [QEJ91356.1]; FN958_05920 (NlpD) [QEJ89975.1]